EMBL GEMs Cytophaga aurantiaca DSM 3654: Lipids
Organism: Cytophaga aurantiaca DSM 3654
7 reactions and 6 genes.
The model file names no subsystems; reactions are grouped by the subsystem or pathway that their identifiers have in BiGG, VMH, KEGG or MetaCyc, so a group may be only a fragment of its pathway.

1. Acetyl CoA C acyltransferase  decanoyl CoA, EC 2.3.1.16
   Acetyl-CoA + Decanoyl CoA ⇌ 3-Oxododecanoyl-CoA + CoA  (cytosol)
   Genes: WP_018341679.1

2. Acetyl CoA C acyltransferase  dodecanoyl CoA
   Acetyl-CoA + Dodecanoyl CoA n C120CoA ⇌ 3-Oxotetradecanoyl-CoA + CoA  (cytosol)
   Genes: WP_018341679.1

3. Acyl CoA dehydrogenase  2 methylbutnoyl CoA, EC 1.3.99.2
   O2 + 2 2-Methylbutanoyl-CoA → 2 H2O + 2 Trans-2-Methylbut-2-enoyl-CoA  (cytosol)
   Genes: WP_018341465.1 or WP_018341678.1

4. Acyl CoA dehydrogenase  decanoyl CoA, EC 1.1.1, 1.3.99.3
   NAD+ + Decanoyl CoA ⇌ Trans-Dec-2-enoyl-CoA + H+ + NADH  (cytosol)
   Genes: WP_018341465.1

5. Acyl CoA dehydrogenase  dodecanoyl CoA
   NAD+ + Dodecanoyl CoA n C120CoA ⇌ H+ + NADH + Trans Dodec 2 enoyl CoA  (cytosol)
   Genes: WP_018341465.1

6. 3 hydroxyacyl CoA dehydrogenase
   NAD+ + 3-Hydroxy-2-methylpropanoate → H+ + NADH + S Methylmalonate semialdehyde  (cytosol)
   Genes: WP_018341681.1

7. B-ketoacyl synthetase (n-C14:0), EC 2.3.1.41
   Acetyl-CoA + 17 H+ + 6 Malonyl-CoA + 12 NADPH → 6 CO2 + 7 CoA + 5 H2O + 12 NADP+ + Tetradecanoate (n-C14:0)  (cytosol)
   Genes: WP_018342177.1 and WP_018343219.1